CRISPR-Cas system in Psychrobacter arcticus 273-4

Genome GCF_000012305.1 (Gammaproteobacteria); 1 of 46 orthologous groups present.

- Csa3, CRISPR-associated protein Csa3, CARF domain (COG3415): PSYC_RS04870 (WP_148201653.1, 406 aa), PSYC_RS08855 (WP_011280971.1, 122 aa)
Not found in this genome: Cas3 (COG1203), Csm5 (COG1332), Cmr4 (COG1336), Csm3 (COG1337), Cas2 (COG1343), Cas10 (COG1353), Cmr1 (COG1367), Csm2 (COG1421), Cas4 (COG1468), Csx1 (COG1517), Cas1 (COG1518), Csm4 (COG1567), Cas6 (COG1583), Cmr6 (COG1604), Cas5 (COG1688), Cmr3 (COG1769), Cas7 (COG1857), Cas3 (COG2254), Cmr5 (COG3337), Cas9 (COG3513), Cas7 (COG3649), Csm6 (COG4006), Cas4 (COG4343), Cas6a (COG5551), Cas10d (COG5930), Cas12a (COG5931), Cas3f (COG5932), Cas5f (COG5933), Cas6e (COG5934), Cas6f (COG5935), Cas7f (COG5936), Cas8a4 (COG5937), Cas8b1 (COG5938), Cas8b2 (COG5939), Cas8b3 (COG5940), Cas8c (COG5941), Cas8e (COG5942), Cas8f (COG5943), Cas8g1 (COG5944), Csb1gr7 (COG5945), Csb5gr5 (COG5946), Csc1gr5 (COG5947), Csc2gr7 (COG5948), Cse2gr11 (COG5949), Csx10gr5 (COG5950)
